One subsystem of ecModel (Yeast-Species-GEMs, ec_Komagataella_pastoris_GEM), a genome-scale metabolic model of Komagataella pastoris (genes given as their S. cerevisiae orthologs): 34 reactions and 15 genes.

1. 2-aceto-2-hydroxybutanoate synthase (arm)
   2-oxobutanoate + H+ + pyruvate → pmet_r_0016  (mitochondrion)
   Genes: (ILV6 [YCL009C] and ILV2 [YMR108W]) or ILV2 [YMR108W]

2. 2-aceto-2-hydroxybutanoate synthase (No1)
   pmet_r_0016 [mitochondrion] + 2.2957e-06 prot_P07342 [cytoplasm] + 2.2957e-06 prot_P25605 [cytoplasm] → (S)-2-acetyl-2-hydroxybutanoate [mitochondrion] + carbon dioxide [mitochondrion]
   Genes: ILV6 [YCL009C] and ILV2 [YMR108W]

3. ketol-acid reductoisomerase (2-aceto-2-hydroxybutanoate) (No1)
   (S)-2-acetyl-2-hydroxybutanoate [mitochondrion] + H+ [mitochondrion] + NADPH [mitochondrion] + 0.00028345 prot_P06168 [cytoplasm] → (2R,3R)-2,3-dihydroxy-3-methylpentanoate [mitochondrion] + NADP(+) [mitochondrion]
   Genes: ILV5 [YLR355C]

4. dihydroxy-acid dehydratase (2,3-dihydroxy-3-methylpentanoate) (No1)
   (2R,3R)-2,3-dihydroxy-3-methylpentanoate [mitochondrion] + 3.6646e-06 prot_P39522 [cytoplasm] → (S)-3-methyl-2-oxopentanoate [mitochondrion] + H2O [mitochondrion]
   Genes: ILV3 [YJR016C]

5. isoleucine transaminase (reversible) (No1)
   (S)-3-methyl-2-oxopentanoate [mitochondrion] + L-glutamate [mitochondrion] + 2.584e-07 prot_P38891 [cytoplasm] → 2-oxoglutarate [mitochondrion] + L-isoleucine [mitochondrion]
   Genes: BAT1 [YHR208W]

6. isoleucine transaminase (No1)
   2-oxoglutarate [mitochondrion] + L-isoleucine [mitochondrion] + 2.584e-07 prot_P38891 [cytoplasm] → (S)-3-methyl-2-oxopentanoate [mitochondrion] + L-glutamate [mitochondrion]
   Genes: BAT1 [YHR208W]

7. leucine transaminase (reversible) (No1)
   4-methyl-2-oxopentanoate [mitochondrion] + L-glutamate [mitochondrion] + 2.584e-07 prot_P38891 [cytoplasm] → 2-oxoglutarate [mitochondrion] + L-leucine [mitochondrion]
   Genes: BAT1 [YHR208W]

8. leucine transaminase (No1)
   2-oxoglutarate [mitochondrion] + L-leucine [mitochondrion] + 3.0933e-07 prot_P38891 [cytoplasm] → 4-methyl-2-oxopentanoate [mitochondrion] + L-glutamate [mitochondrion]
   Genes: BAT1 [YHR208W]

9. valine transaminase, mitochondiral (reversible) (No1)
   3-methyl-2-oxobutanoate [mitochondrion] + L-glutamate [mitochondrion] + 2.584e-07 prot_P38891 [cytoplasm] → 2-oxoglutarate [mitochondrion] + L-valine [mitochondrion]
   Genes: BAT1 [YHR208W]

10. valine transaminase, mitochondiral (No1)
   2-oxoglutarate [mitochondrion] + L-valine [mitochondrion] + 2.2474e-07 prot_P38891 [cytoplasm] → 3-methyl-2-oxobutanoate [mitochondrion] + L-glutamate [mitochondrion]
   Genes: BAT1 [YHR208W]

11. 3-methyl-2-oxobutanoate hydroxymethyltransferase (No1)
   3-methyl-2-oxobutanoate [mitochondrion] + 5,10-methylenetetrahydrofolate [mitochondrion] + H2O [mitochondrion] + 0.00035476 prot_P38122 [cytoplasm] → 2-dehydropantoate [mitochondrion] + THF [mitochondrion]
   Genes: ECM31 [YBR176W]

12. 2-aceto-2-hydroxybutanoate synthase (No2)
   pmet_r_0016 [mitochondrion] + 2.2957e-06 prot_P07342 [cytoplasm] → (S)-2-acetyl-2-hydroxybutanoate [mitochondrion] + carbon dioxide [mitochondrion]
   Genes: ILV2 [YMR108W]

13. 2-oxo-4-methyl-3-carboxypentanoate decarboxylation (No1)
   (2S)-2-isopropyl-3-oxosuccinate + H+ + 2.2474e-07 prot_P38891 → 4-methyl-2-oxopentanoate + carbon dioxide  (cytoplasm)
   Genes: BAT1 [YHR208W]

14. leucine transaminase (reversible) (No1)
   4-methyl-2-oxopentanoate + L-glutamate + 2.584e-07 prot_P38891 → 2-oxoglutarate + L-leucine  (cytoplasm)
   Genes: BAT1 [YHR208W]

15. isoleucine transaminase (No1)
   2-oxoglutarate + L-isoleucine + 2.584e-07 prot_P38891 → (S)-3-methyl-2-oxopentanoate + L-glutamate  (cytoplasm)
   Genes: BAT1 [YHR208W]

16. isoleucine transaminase (reversible) (No1)
   (S)-3-methyl-2-oxopentanoate + L-glutamate + 2.584e-07 prot_P38891 → 2-oxoglutarate + L-isoleucine  (cytoplasm)
   Genes: BAT1 [YHR208W]

17. leucine transaminase (No1)
   2-oxoglutarate + L-leucine + 3.0933e-07 prot_P38891 → 4-methyl-2-oxopentanoate + L-glutamate  (cytoplasm)
   Genes: BAT1 [YHR208W]

18. valine transaminase (reversible) (No1)
   3-methyl-2-oxobutanoate + L-glutamate + 2.584e-07 prot_P38891 → 2-oxoglutarate + L-valine  (cytoplasm)
   Genes: BAT1 [YHR208W]

19. valine transaminase (No1)
   2-oxoglutarate + L-valine + 2.2474e-07 prot_P38891 → 3-methyl-2-oxobutanoate + L-glutamate  (cytoplasm)
   Genes: BAT1 [YHR208W]

20. 2-oxo-4-methyl-3-carboxypentanoate decarboxylation (No1)
   (2S)-2-isopropyl-3-oxosuccinate [mitochondrion] + H+ [mitochondrion] + 2.2474e-07 prot_P38891 [cytoplasm] → 4-methyl-2-oxopentanoate [mitochondrion] + carbon dioxide [mitochondrion]
   Genes: BAT1 [YHR208W]

21. acetolactate synthase (arm)
   H+ + 2 pyruvate → pmet_r_0097  (mitochondrion)
   Genes: (ILV6 [YCL009C] and ILV2 [YMR108W]) or ILV2 [YMR108W]

22. acetolactate synthase (No1)
   4.5914e-06 prot_P07342 [cytoplasm] + 4.5914e-06 prot_P25605 [cytoplasm] + pmet_r_0097 [mitochondrion] → 2-acetyllactic acid [mitochondrion] + carbon dioxide [mitochondrion]
   Genes: ILV6 [YCL009C] and ILV2 [YMR108W]

23. acetohydroxy acid isomeroreductase (No1)
   2-acetyllactic acid [mitochondrion] + H+ [mitochondrion] + NADPH [mitochondrion] + 0.00028345 prot_P06168 [cytoplasm] → (R)-2,3-dihydroxy-3-methylbutanoate [mitochondrion] + NADP(+) [mitochondrion]
   Genes: ILV5 [YLR355C]

24. dihydroxy-acid dehydratase (2,3-dihydroxy-3-methylbutanoate) (No1)
   (R)-2,3-dihydroxy-3-methylbutanoate [mitochondrion] + 3.6646e-06 prot_P39522 [cytoplasm] → 3-methyl-2-oxobutanoate [mitochondrion] + H2O [mitochondrion]
   Genes: ILV3 [YJR016C]

25. acetolactate synthase (No2)
   4.5914e-06 prot_P07342 [cytoplasm] + pmet_r_0097 [mitochondrion] → 2-acetyllactic acid [mitochondrion] + carbon dioxide [mitochondrion]
   Genes: ILV2 [YMR108W]

26. dephospho-CoA kinase (No1)
   3'-dephospho-CoA [mitochondrion] + ATP [mitochondrion] + 0.005775 prot_Q03941 [cytoplasm] → ADP [mitochondrion] + coenzyme A [mitochondrion] + H+ [mitochondrion]
   Genes: CAB5 [YDR196C]

27. L-aminoadipate-semialdehyde dehydrogenase (NADPH) (No1)
   ATP + H+ + L-2-aminoadipate + NADPH + 4.2088e-06 prot_P07702 + 4.2088e-06 prot_P50113 → AMP + diphosphate + L-allysine + NADP(+)  (cytoplasm)
   Genes: LYS2 [YBR115C] and LYS5 [YGL154C]

28. pantothenate synthase (No1)
   (R)-pantoate + ATP + beta-alanine + 1.2513e-05 prot_P24384 → (R)-pantothenate + AMP + diphosphate + H+  (cytoplasm)
   Genes: PRP22 [YER013W]

29. pantothenate kinase (No1)
   (R)-pantothenate + ATP + 0.00013103 prot_Q04430 → (R)-4'-phosphopantothenic acid + ADP + H+  (cytoplasm)
   Genes: CAB1 [YDR531W]

30. phosphopantothenate-cysteine ligase (No1)
   (R)-4'-phosphopantothenic acid + CTP + L-cysteine + 9.5785e-05 prot_P40506 → CMP + diphosphate + H+ + N-[(R)-4-phosphonopantothenoyl]-L-cysteine  (cytoplasm)
   Genes: CAB2 [YIL083C]

31. phosphopantothenoylcysteine decarboxylase (arm)
   H+ + N-[(R)-4-phosphonopantothenoyl]-L-cysteine → pmet_r_0906  (cytoplasm)
   Genes: (CAB3 [YKL088W] and VHS3 [YOR054C] and VHS3 [YOR054C]) or CAB3 [YKL088W]

32. phosphopantothenoylcysteine decarboxylase (No1)
   pmet_r_0906 + 9.5785e-05 prot_P36076 + 9.5785e-05 prot_Q08438 → carbon dioxide + pantetheine 4'-phosphate  (cytoplasm)
   Genes: CAB3 [YKL088W] and VHS3 [YOR054C]

33. pantetheine-phosphate adenylyltransferase (No1)
   ATP + H+ + pantetheine 4'-phosphate + 5.7238e-05 prot_P53332 → 3'-dephospho-CoA + diphosphate  (cytoplasm)
   Genes: CAB4 [YGR277C]

34. phosphopantothenoylcysteine decarboxylase (No2)
   pmet_r_0906 + 9.5785e-05 prot_P36076 → carbon dioxide + pantetheine 4'-phosphate  (cytoplasm)
   Genes: CAB3 [YKL088W]

Genes: ILV6, ILV2, BAT1, ECM31, ILV5, CAB5, ILV3, LYS2, LYS5, CAB4, CAB1, PRP22, CAB2, CAB3, VHS3

Subsystem: Pantothenate and CoA biosynthesis